A KEGG organism pathway
Organism: Kitasatospora sp. MMS16-BH015 (Prokaryotes > Bacteria > Actinomycetota > Kitasatospora)
Derived from the reference map by orthology, which does not show that the pathway is active here.
Only part of this genome's gene assignments is listed here.

Genes:
- CFP65_1920: hypothetical protein [K01551; EC 7.3.2.7, 7.3.-.-]
- CFP65_2708: preprotein translocase subunit SecA [K03070; EC 7.4.2.8]
- CFP65_2997: preprotein translocase subunit SecE [K03073]
- CFP65_5446: preprotein translocase subunit SecG [K03075]
- CFP65_2940: preprotein translocase subunit SecY [K03076]
- CFP65_5160: Putative signal peptidase I [K03100; EC 3.4.21.89]
- CFP65_5161: S26 family signal peptidase [K03100; EC 3.4.21.89]
- CFP65_5162: signal peptidase [K03100; EC 3.4.21.89]
- CFP65_5163: Putative signal peptidase I [K03100; EC 3.4.21.89]
- CFP65_6249: Signal peptidase I [K03100; EC 3.4.21.89]
- CFP65_1842: hypothetical protein [K03101; EC 3.4.23.36]
- CFP65_5149: signal recognition particle protein [K03106; EC 3.6.5.4]
- CFP65_5142: cell division protein FtsY [K03110]
- CFP65_1074: Putative preprotein translocase YajC subunit [K03210]
- CFP65_2587: hypothetical protein [K03217]
- CFP65_3776: protein translocase component YidC [K03217]
- CFP65_6486: hypothetical protein [K13280; EC 3.4.21.89]

This pathway is Protein export - Kitasatospora sp. MMS16-BH015.
KEGG pathway kit03060
Class: Genetic Information Processing > Folding, sorting and degradation
